Peptidoglycan biosynthesis - Bartonella grahamii
KEGG pathway bgr00550
Organism: Bartonella grahamii (Prokaryotes > Bacteria > Alphaproteobacteria > Bartonella)
The steps and any description are KEGG's general ones. This genome's genes are matched to them by orthology.
Class: Metabolism > Glycan biosynthesis and metabolism

Reactions
* UDP-N-acetyl-alpha-D-glucosamine => UDP-N-acetyl-3-(1-carboxyvinyl)-D-glucosamine. Phosphoenolpyruvate + UDP-N-acetyl-alpha-D-glucosamine <=> UDP-N-acetyl-3-(1-carboxyvinyl)-D-glucosamine + Orthophosphate (R00660, EC 2.5.1.7). Catalysed by UDP-N-acetylglucosamine 1-carboxyvinyltransferase: murA (Bgr_17360).
* UDP-N-acetyl-3-(1-carboxyvinyl)-D-glucosamine => UDP-N-acetylmuramate. UDP-N-acetylmuramate + NAD+ <=> UDP-N-acetyl-3-(1-carboxyvinyl)-D-glucosamine + NADH + H+ (R03191, EC 1.3.1.98). Catalysed by UDP-N-acetylmuramate dehydrogenase: murB (Bgr_13950).
* UDP-N-acetylmuramate => UDP-N-acetylmuramoyl-L-alanine. ATP + UDP-N-acetylmuramate + L-Alanine <=> ADP + Orthophosphate + UDP-N-acetylmuramoyl-L-alanine (R03193, EC 6.3.2.8). Catalysed by UDP-N-acetylmuramate--alanine ligase: murC (Bgr_13960).
* UDP-N-acetylmuramoyl-L-alanine => UDP-N-acetylmuramoyl-L-alanyl-D-glutamate. ATP + UDP-N-acetylmuramoyl-L-alanine + D-Glutamate <=> ADP + Orthophosphate + UDP-N-acetylmuramoyl-L-alanyl-D-glutamate (R02783, EC 6.3.2.9). Catalysed by UDP-N-acetylmuramoylalanine--D-glutamate ligase: murD (Bgr_13990).
* UDP-N-acetylmuramoyl-L-alanyl-gamma-D-glutamyl-L-lysine + D-Alanyl-D-alanine => UDPMurNAc(oyl-L-Ala-D-gamma-Glu-L-Lys-D-Ala-D-Ala). ATP + UDP-N-acetylmuramoyl-L-alanyl-gamma-D-glutamyl-L-lysine + D-Alanyl-D-alanine <=> ADP + Orthophosphate + UDPMurNAc(oyl-L-Ala-D-gamma-Glu-L-Lys-D-Ala-D-Ala) (R04573, EC 6.3.2.10). Catalysed by UDP-N-acetylmuramoyl-tripeptide--D-alanyl-D-alanine ligase: murF (Bgr_14010).
* UDPMurNAc(oyl-L-Ala-D-gamma-Glu-L-Lys-D-Ala-D-Ala) + di-trans,poly-cis-Undecaprenyl phosphate => MurAc(oyl-L-Ala-D-gamma-Glu-L-Lys-D-Ala-D-Ala)-diphospho-undecaprenol. UDPMurNAc(oyl-L-Ala-D-gamma-Glu-L-Lys-D-Ala-D-Ala) + di-trans,poly-cis-Undecaprenyl phosphate <=> UMP + MurAc(oyl-L-Ala-D-gamma-Glu-L-Lys-D-Ala-D-Ala)-diphospho-undecaprenol (R05629, EC 2.7.8.13). Catalysed by phospho-N-acetylmuramoyl-pentapeptide-transferase: mraY (Bgr_14000).
* MurAc(oyl-L-Ala-D-gamma-Glu-L-Lys-D-Ala-D-Ala)-diphospho-undecaprenol => Undecaprenyl-diphospho-N-acetylmuramoyl-(N-acetylglucosamine)-L-alanyl-gamma-D-glutamyl-L-lysyl-D-alanyl-D-alanine. MurAc(oyl-L-Ala-D-gamma-Glu-L-Lys-D-Ala-D-Ala)-diphospho-undecaprenol + UDP-N-acetyl-alpha-D-glucosamine <=> Undecaprenyl-diphospho-N-acetylmuramoyl-(N-acetylglucosamine)-L-alanyl-gamma-D-glutamyl-L-lysyl-D-alanyl-D-alanine + UDP (R05662, EC 2.4.1.227). Catalysed by UDP-N-acetylglucosamine--N-acetylmuramyl-(pentapeptide) pyrophosphoryl-undecaprenol N-acetylglucosamine transferase: murG (Bgr_13970).
* UDP-N-acetylmuramoyl-L-alanyl-D-glutamate => UDP-N-acetylmuramoyl-L-alanyl-gamma-D-glutamyl-meso-2,6-diaminopimelate. ATP + UDP-N-acetylmuramoyl-L-alanyl-D-glutamate + meso-2,6-Diaminoheptanedioate <=> ADP + Orthophosphate + UDP-N-acetylmuramoyl-L-alanyl-gamma-D-glutamyl-meso-2,6-diaminopimelate (R02788, EC 6.3.2.13). Catalysed by UDP-N-acetylmuramoyl-L-alanyl-D-glutamate--2,6-diaminopimelate ligase: murE (Bgr_14020).
* UDP-N-acetylmuramoyl-L-alanyl-gamma-D-glutamyl-meso-2,6-diaminopimelate + D-Alanyl-D-alanine => UDP-N-acetylmuramoyl-L-alanyl-D-glutamyl-6-carboxy-L-lysyl-D-alanyl-D-alanine. ATP + UDP-N-acetylmuramoyl-L-alanyl-gamma-D-glutamyl-meso-2,6-diaminopimelate + D-Alanyl-D-alanine <=> ADP + Orthophosphate + UDP-N-acetylmuramoyl-L-alanyl-D-glutamyl-6-carboxy-L-lysyl-D-alanyl-D-alanine (R04617, EC 6.3.2.10). Catalysed by UDP-N-acetylmuramoyl-tripeptide--D-alanyl-D-alanine ligase: murF.
* UDP-N-acetylmuramoyl-L-alanyl-D-glutamyl-6-carboxy-L-lysyl-D-alanyl-D-alanine + di-trans,poly-cis-Undecaprenyl phosphate => Undecaprenyl-diphospho-N-acetylmuramoyl-L-alanyl-D-glutamyl-meso-2,6-diaminopimeloyl-D-alanyl-D-alanine. UDP-N-acetylmuramoyl-L-alanyl-D-glutamyl-6-carboxy-L-lysyl-D-alanyl-D-alanine + di-trans,poly-cis-Undecaprenyl phosphate <=> UMP + Undecaprenyl-diphospho-N-acetylmuramoyl-L-alanyl-D-glutamyl-meso-2,6-diaminopimeloyl-D-alanyl-D-alanine (R05630, EC 2.7.8.13). Catalysed by phospho-N-acetylmuramoyl-pentapeptide-transferase: mraY.
* Undecaprenyl-diphospho-N-acetylmuramoyl-L-alanyl-D-glutamyl-meso-2,6-diaminopimeloyl-D-alanyl-D-alanine => Undecaprenyl-diphospho-N-acetylmuramoyl-(N-acetylglucosamine)-L-alanyl-D-glutamyl-meso-2,6-diaminopimeloyl-D-alanyl-D-alanine. Undecaprenyl-diphospho-N-acetylmuramoyl-L-alanyl-D-glutamyl-meso-2,6-diaminopimeloyl-D-alanyl-D-alanine + UDP-N-acetyl-alpha-D-glucosamine <=> Undecaprenyl-diphospho-N-acetylmuramoyl-(N-acetylglucosamine)-L-alanyl-D-glutamyl-meso-2,6-diaminopimeloyl-D-alanyl-D-alanine + UDP (R05032, EC 2.4.1.227). Catalysed by UDP-N-acetylglucosamine--N-acetylmuramyl-(pentapeptide) pyrophosphoryl-undecaprenol N-acetylglucosamine transferase: murG.
* UDP-N-acetyl-3-(1-carboxyvinyl)-D-glucosamine => UDP-N-acetylmuramate. UDP-N-acetylmuramate + NADP+ <=> UDP-N-acetyl-3-(1-carboxyvinyl)-D-glucosamine + NADPH + H+ (R03192, EC 1.3.1.98). Catalysed by UDP-N-acetylmuramate dehydrogenase: murB.
* D-Alanine <=> D-Alanyl-D-alanine. ATP + 2 D-Alanine <=> ADP + Orthophosphate + D-Alanyl-D-alanine (R01150, EC 6.3.2.4). Catalysed by D-alanine-D-alanine ligase: ddlB (Bgr_13940).
* di-trans,poly-cis-Undecaprenyl diphosphate => di-trans,poly-cis-Undecaprenyl phosphate. di-trans,poly-cis-Undecaprenyl diphosphate + H2O <=> di-trans,poly-cis-Undecaprenyl phosphate + Orthophosphate (R05627, EC 3.6.1.27). Catalysed by undecaprenyl-diphosphatase: Bgr_06160.

Other genes on the map
* mrcA1 (Bgr_05090): penicillin-binding protein [K05366; EC 2.4.99.28, 3.4.16.4]
* mrcA2 (Bgr_10570): penicillin-binding protein [K05366; EC 2.4.99.28, 3.4.16.4]
* ftsW (Bgr_13980): cell division protein FtsW [K03588; EC 2.4.99.28]
* ftsI (Bgr_14030): penicillin-binding protein [K03587; EC 3.4.16.4]
* dacA1 (Bgr_07000): penicillin-binding protein [K07258; EC 3.4.16.4]
* dacA2 (Bgr_10840): penicillin-binding protein [K07258; EC 3.4.16.4]
